A KEGG organism pathway
Organism: Carassius auratus (goldfish) (Eukaryotes > Animals > Fishes > Cypriniformes) (part 1 of 2)
Genes are placed on KEGG's reference pathway by orthology. The organism may not use every step.

Interactions and regulation (reference wiring, genes placed by orthology)
L-Glutamate is linked to grm1b group (grm1b, grm1a, grm5b, 113063098 [GRM1], 113117609 [GRM1], 113117709 [GRM1], 113120926 [GRM1], 113058768 [GRM5], 113071626 [GRM5], 113109861 [GRM5]), grm2a group (grm2a, grm2b, grm4, grm6b, grm8b, grm8a, 113050454 [GRM2], 113055354 [GRM2], 113073058 [GRM3], 113118191 [GRM3], 113050306 [GRM4], 113079968 [GRM4], 113073851 [GRM6], 113074156 [GRM6], 113095919 [GRM6], 113107007 [GRM6], 113039818 [GRM7], 113065154 [GRM7], 113047874 [GRM8], 113048659 [GRM8], 113066985 [GRM8], 113078781 [GRM8], 113085493 [GRM8]), grin3a group (grin3a, grin3bb, grin1b, grin2ab, grin2aa, grin2bb, grin2cb, grin2db, 113109575 [GRIN3A], 113045930 [GRIN3B], 113055628 [GRIN3B], 113078631 [GRIN3B], 113093174 [GRIN3B], 113117310 [GRIN3B], 113038828 [GRIN1], 113063927 [GRIN1], 113074296 [GRIN1], 113079673 [GRIN1], 113043133 [GRIN2A], 113092831 [GRIN2A], 113067483 [GRIN2B], 113098206 [GRIN2B], 113046667 [GRIN2C], 113052002 [GRIN2C], 113069512 [GRIN2C], 113073770 [GRIN2C], 113059934 [GRIN2D], 113073836 [GRIN2D], 113074027 [GRIN2D], 113092192 [GRIN2D], 113093041 [GRIN2D]), gria1b group (gria1b, gria2a, gria2b, gria3a, gria3b, gria4b, gria4a, 113057734 [GRIA1], 113058002 [GRIA1], 113064336 [GRIA1], 113080003 [GRIA1], 113057996 [GRIA2], 113058018 [GRIA2], 113089000 [GRIA2], 113107123 [GRIA2], 113091371 [GRIA3], 113113391 [GRIA3], 113113583 [GRIA3], 113038631 [GRIA4], 113075228 [GRIA4], 113081241 [GRIA4]), grik1b group (grik1b, grik1a, grik2, grik3, 113071671 [GRIK1], 113075629 [GRIK1], 113114732 [GRIK1], 113048467 [GRIK2], 113064726 [GRIK2], 113097456 [GRIK2], 113060046 [GRIK3], 113058435 [GRIK4], 113115083 [GRIK4], 113059982 [GRIK5], 113062406 [GRIK5], 113062652 [GRIK5], 113116403 [GRIK5]) and slc1a1 group (slc1a1, slc1a2b, slc1a3b, slc1a6, 113051827 [SLC1A1], 113043668 [SLC1A2], 113046670 [SLC1A2], 113047017 [SLC1A2], 113051335 [SLC1A2], 113106255 [SLC1A2], 113054369 [SLC1A3], 113067987 [SLC1A3], 113073039 [SLC1A3], 113038651 [SLC1A7], 113041745 [SLC1A7], 113045480 [SLC1A7], 113055059 [SLC1A7], 113065878 [SLC1A7], 113110965 [SLC1A7], 113119300 [SLC1A7]) (relation type not given).
grm1b group activates gnaq/113064999 [GNAQ]/113083927 [GNAQ] and 113050265 [GNAS]/113105096 [GNAS].
gnaq/113064999 [GNAQ]/113083927 [GNAQ] activates plcb3 group (plcb3, 113068500 [PLCB], 113068501 [PLCB], 113068549 [PLCB], 113068550 [PLCB], 113079052 [PLCB], 113083303 [PLCB], 113087941 [PLCB], 113094095 [PLCB], 113117759 [PLCB]).
plcb3 group is linked to prkcaa group (prkcaa, prkcg, 113047101 [PRKCA], 113049910 [PRKCA], 113053289 [PRKCA], 113044532 [PRKCB], 113044866 [PRKCB], 113047295 [PRKCB], 113070457 [PRKCB], 113079629 [PRKCB], 113093357 [PRKCB], 113059935 [PRKCG]) via Diacylglycerol.
113050265 [GNAS]/113105096 [GNAS] activates adcy2a group (adcy2a, adcy2b, adcy3a, adcy6a, adcy6b, adcy7, adcy9a, 113039324 [ADCY1], 113046191 [ADCY1], 113063272 [ADCY1], 113121087 [ADCY1], 113090787 [ADCY2], 113097331 [ADCY3], 113116527 [ADCY3], 113120648 [ADCY3], 113053059 [ADCY5], 113069207 [ADCY5], 113108405 [ADCY5], 113065498 [ADCY6], 113093005 [ADCY6], 113051418 [ADCY7], 113045049 [ADCY8], 113060337 [ADCY8], 113092585 [ADCY8], 113120779 [ADCY8], 113120872 [ADCY8], 113051739 [ADCY9], 113065061 [ADCY9], 113067623 [ADCY9], 113096274 [ADCY4], 113105408 [ADCY4]).
adcy2a group is linked to prkacbb group (prkacbb, prkacb, 113039766 [PKA], 113051365 [PKA], 113053706 [PKA], 113067676 [PKA], 113069366 [PKA], 113097097 [PKA]) via 3',5'-Cyclic AMP.
grm2a group activates gnai1 group (gnai1, gnai2b, gnao1b, gnb1a, gnb3a, gng5, gng7, gng10, gngt2a, gng12a, gng14, gng12b, gnb4a, gnb4b, 113042871 [GNB5], 113061822 [GNB5], 113066535 [GNB5], 113066641 [GNB5], 113082822 [GNB5], 113118566 [GNB5], 113043360 [GNAI], 113050132 [GNAI], 113050217 [GNAI], 113055340 [GNAI], 113061871 [GNAI], 113066916 [GNAI], 113093906 [GNAI], 113107576 [GNAI], 113107607 [GNAI], 113110925 [GNAI], 113052309 [GNAO], 113061598 [GNAO], 113091628 [GNAO], 113050130 [GNB1], 113050213 [GNB1], 113103895 [GNB1], 113107806 [GNB1], 113049102 [GNB2], 113077403 [GNB2], 113062023 [GNB3], 113062433 [GNB3], 113119653 [GNB3], 113119881 [GNB3], 113038589 [GNG5], 113045162 [GNG5], 113053125 [GNG5], 113074008 [GNG5], 113083561 [GNG5], 113104788 [GNG5], 113119586 [GNG7], 113044720 [GNG13], 113047337 [GNG13], 113078175 [GNG13], 113094167 [GNG13], 113112825 [GNG2], 113050668 [GNG12], 113114631 [GNG12], 113055404 [GNB4], 113055600 [GNB4], 113115022 [GNB4], 113092304 [GNG8]).
gnai1 group inhibits adcy2b group (adcy2a, adcy2b, adcy3a, adcy6a, adcy6b, adcy7, adcy9a, gabrr3a, 113039324 [ADCY1], 113046191 [ADCY1], 113063272 [ADCY1], 113121087 [ADCY1], 113090787 [ADCY2], 113097331 [ADCY3], 113116527 [ADCY3], 113120648 [ADCY3], 113053059 [ADCY5], 113069207 [ADCY5], 113108405 [ADCY5], 113065498 [ADCY6], 113093005 [ADCY6], 113051418 [ADCY7], 113045049 [ADCY8], 113060337 [ADCY8], 113092585 [ADCY8], 113120779 [ADCY8], 113120872 [ADCY8], 113051739 [ADCY9], 113065061 [ADCY9], 113067623 [ADCY9], 113096274 [ADCY4], 113105408 [ADCY4], 113037871 [GABRR], 113037872 [GABRR], 113042489 [GABRR], 113060407 [GABRR], 113060726 [GABRR], 113062765 [GABRR], 113065953 [GABRR], 113078782 [GABRR], 113099659 [GABRR], 113116926 [GABRR]).
Calcium cation/Sodium cation is linked to grin3a group (relation type not given).
Sodium cation is linked to gria1b group (relation type not given).
L-Adrenaline/L-Noradrenaline is linked to adra1d group (adra1d, adra1ba, adra1ab, 113081900 [ADRA1D], 113081905 [ADRA1D], 113064055 [ADRA1B], 113091136 [ADRA1B], 113114038 [ADRA1B], 113052705 [ADRA1A], 113054268 [ADRA1A], 113106926 [ADRA1A]), adrb1 group (adrb1, adrb2b, adrb2a, 113076930 [ADRB1], 113057697 [ADRB2], 113057743 [ADRB2]), adra2b group (adra2b, 113039866 [ADRA2A], 113065077 [ADRA2A], 113054586 [ADRA2B], 113071557 [ADRA2B], 113107751 [ADRA2B], 113110230 [ADRA2B], 113110498 [ADRA2B], 113039177 [ADRA2C], 113047823 [ADRA2C], 113063998 [ADRA2C], 113075930 [ADRA2C], 113078796 [ADRA2C], 113080256 [ADRA2C], 113097539 [ADRA2C]) and slc6a2/113051474 [SLC6A2] (relation type not given).
adra1d group activates gnaq group (gnaq, 113040036 [GNA11], 113079298 [GNA11], 113082387 [GNA11], 113112706 [GNA11], 113113987 [GNA11], 113064999 [GNAQ], 113083927 [GNAQ]).
gnaq group activates plcb3 group.
adra2b group activates gnai1 group.
gnai1 group inhibits adcy2a group.
adrb1 group activates 113050265 [GNAS]/113105096 [GNAS].
L-Adrenaline/L-Noradrenaline is linked to 113070655 [SLC18A1_2] group (113070655 [SLC18A1_2], 113084564 [SLC18A1_2], 113093184 [SLC18A1_2], 113106747 [SLC18A1_2], 113117402 [SLC18A1_2]) (relation type not given).
Sodium cation/Calcium cation is linked to grik1b group (relation type not given).
L-Glutamate is linked to slc17a6a group (slc17a6a, slc17a6b, 113041995 [SLC17A6_7_8], 113043466 [SLC17A6_7_8], 113043771 [SLC17A6_7_8], 113046914 [SLC17A6_7_8], 113051563 [SLC17A6_7_8], 113061265 [SLC17A6_7_8], 113071842 [SLC17A6_7_8], 113092667 [SLC17A6_7_8], 113118276 [SLC17A6_7_8]) (relation type not given).
Histamine is linked to hrh1/113068131 [HRH1], hrh2b/113114484 [HRH2] and hrh3 group (hrh3, 113046455 [HRH3], 113052500 [HRH3], 113064668 [HRH3], 113075274 [HRH3], 113075423 [HRH3]) (relation type not given).
hrh3 group activates gnai1 group.
hrh2b/113114484 [HRH2] activates 113050265 [GNAS]/113105096 [GNAS].
hrh1/113068131 [HRH1] activates gnaq group.
Histamine is linked to 113070655 [SLC18A1_2] group (relation type not given).
4-Aminobutanoate is linked to gabbr1a group (gabbr1a, gabbr1b, 113058616 [GABBR], 113059030 [GABBR], 113081981 [GABBR], 113090818 [GABBR], 113091598 [GABBR], 113119432 [GABBR]), gabrr3a group (gabrr3a, gabra5, gabra2a, gabra3, gabrb1, gabrb2a, gabrd, gabrg3, gabrg1, gabrg2, gabrz, 113037871 [GABRR], 113037872 [GABRR], 113042489 [GABRR], 113060407 [GABRR], 113060726 [GABRR], 113062765 [GABRR], 113065953 [GABRR], 113078782 [GABRR], 113099659 [GABRR], 113116926 [GABRR], 113038227 [GABRA], 113038302 [GABRA], 113057856 [GABRA], 113063814 [GABRA], 113063817 [GABRA], 113068817 [GABRA], 113074962 [GABRA], 113074963 [GABRA], 113091484 [GABRA], 113112826 [GABRA], 113113781 [GABRA], 113113782 [GABRA], 113114324 [GABRA], 113038228 [GABRB], 113050526 [GABRB], 113063818 [GABRB], 113091483 [GABRB], 113112827 [GABRB], 113114323 [GABRB], 113107807 [GABRD], 113038225 [GABRG], 113101788 [GABRG], 113112829 [GABRG], 113057703 [GABRP], 113057741 [GABRP], 113074319 [GABRP], 113080249 [GABRP], 113112315 [GABRP], 113113898 [GABRP], 113038310 [GABRQ], 113063861 [GABRQ]) and slc6a1l group (slc6a1l, slc6a1b, slc6a11b, slc6a11a, slc6a22.2, 113068700 [SLC6A1], 113108119 [SLC6A1], 113050394 [SLC6A12], 113058320 [SLC6A12], 113067542 [SLC6A12], 113067572 [SLC6A12], 113118586 [SLC6A12], 113118587 [SLC6A12], 113043004 [SLC6A13], 113050434 [SLC6A13], 113050435 [SLC6A13], 113057456 [SLC6A13], 113066511 [SLC6A13], 113074403 [SLC6A13], 113077320 [SLC6A13], 113089003 [SLC6A13], 113095367 [SLC6A13], 113100850 [SLC6A13], 113100852 [SLC6A13]) (relation type not given).
gabbr1a group activates gnai1 group.
Glycine is linked to glra1 group (glra1, glrba, 113057822 [GLRA1], 113057773 [GLRB], 113057992 [GLRB], 113088998 [GLRB], 113092924 [GLRB], 113107114 [GLRB], 113095002 [GLRA3], 113113495 [GLRA3]) and slc6a9 group (slc6a9, 113038261 [SLC6A5_9], 113051935 [SLC6A5_9], 113071456 [SLC6A5_9], 113105540 [SLC6A5_9], 113118739 [SLC6A5_9]) (relation type not given).
Cl- is linked to glra1 group (relation type not given).
4-Aminobutanoate is linked to slc32a1/113050100 [SLC32A]/113062715 [SLC32A] (relation type not given).
ATP/ADP/UTP is linked to p2ry1 group (p2ry1, p2ry2.1, p2ry4, p2ry6, 113065513 [P2RY1], 113070507 [P2RY1], 113118724 [P2RY1], 113076742 [P2RY2], 113076750 [P2RY2], 113076893 [P2RY2], 113076894 [P2RY2], 113118115 [P2RY2], 113052068 [P2RY4], 113057763 [P2RY4], 113081912 [P2RY4], 113105797 [P2RY4], 113076754 [P2RY6], 113042424 [P2RY11]) (relation type not given).
p2ry1 group activates gnaq group.
ATP is linked to 113042424 [P2RY11] (relation type not given).
113042424 [P2RY11] activates 113050265 [GNAS]/113105096 [GNAS].
Acetylcholine is linked to chrm1a group (chrm1a, chrm3a, chrm5b, 113049595 [CHRM1], 113076976 [CHRM1], 113056520 [CHRM3], 113094558 [CHRM3], 113111446 [CHRM3], 113063121 [CHRM5], 113071635 [CHRM5], 113117806 [CHRM5]), chrm4b group (chrm4b, chrm4a, 113047899 [CHRM2], 113064970 [CHRM2], 113066917 [CHRM2], 113071342 [CHRM2], 113088974 [CHRM2], 113051452 [CHRM4], 113066697 [CHRM4]) and chrna3 group (chrna3, chrna4b, chrna8, chrna11, chrnb5a, chrnb2, chrnb4, 113081976 [CHRNA4], 113110782 [CHRNA4], 113043005 [CHRNA7], 113051800 [CHRNA7], 113062227 [CHRNA7], 113079965 [CHRNA7], 113106518 [CHRNA7], 113107055 [CHRNA7], 113075453 [CHRNB2], 113075523 [CHRNB2], 113099374 [CHRNB2], 113107484 [CHRNB2], 113114103 [CHRNB2], 113118755 [CHRNB4], 113044252 [CHRNA6], 113107041 [CHRNA6], 113107475 [CHRNA6]) (relation type not given).
chrm4b group activates gnai1 group.
chrm1a group activates gnaq group.
Glycine is linked to slc32a1/113050100 [SLC32A]/113062715 [SLC32A] (relation type not given).
ADP/UDP-glucose is linked to 113058232 [P2RY13] group (113058232 [P2RY13], 113115435 [P2RY13], 113058231 [P2RY12], 113058179 [P2RY14], 113058970 [P2RY14], 113058971 [P2RY14], 113074427 [P2RY14], 113074429 [P2RY14], 113094081 [P2RY14], 113115392 [P2RY14], 113115394 [P2RY14], 113115590 [P2RY14], 113115591 [P2RY14]) (relation type not given).
113058232 [P2RY13] group activates gnai1 group.
ATP is linked to p2rx2 group (p2rx2, p2rx3a, p2rx4a, p2rx5, p2rx8, 113072086 [P2RX2], 113049255 [P2RX1], 113074881 [P2RX1], 113069563 [P2RX3], 113076240 [P2RX3], 113095102 [P2RX3], 113118212 [P2RX3], 113047077 [P2RX4], 113106811 [P2RX4], 113106812 [P2RX4], 113106813 [P2RX4], 113106814 [P2RX4], 113107697 [P2RX4], 113107949 [P2RX4], 113049168 [P2RX5]) (relation type not given).
ATP is linked to 113041023 [ADORA1] group (113041023 [ADORA1], 113050144 [ADORA1], 113050145 [ADORA1], 113055056 [ADORA1], 113071176 [ADORA1], 113071177 [ADORA1], 113071178 [ADORA1], 113077666 [ADORA1], 113078332 [ADORA1], 113078337 [ADORA1], 113088843 [ADORA1], 113088857 [ADORA1], 113093922 [ADORA1], 113104330 [ADORA1], 113107626 [ADORA1], 113110963 [ADORA1], 113116727 [ADORA1], 113117670 [ADORA3]) (relation type not given).
113041023 [ADORA1] group activates 113050265 [GNAS]/113105096 [GNAS].
Adenosine is linked to adora2ab group (adora2ab, adora2aa, 113063644 [ADORA2A], 113064136 [ADORA2A], 113107488 [ADORA2A], 113107696 [ADORA2A], 113049728 [ADORA2B], 113081331 [ADORA2B]) (relation type not given).
adora2ab group activates gnai1 group.
Sodium cation/Calcium cation is linked to p2rx2 group (relation type not given).
ache group (ache, 113052066 [ACHE], 113059699 [ACHE], 113077207 [ACHE], 113118160 [ACHE]) is linked to chata/113056521 [CHAT]/113112394 [CHAT] via Choline.
chata/113056521 [CHAT]/113112394 [CHAT] is linked to slc18a3a group (slc18a3a, 113055797 [SLC18A3], 113055899 [SLC18A3], 113077232 [SLC18A3], 113113144 [SLC18A3]) via Acetylcholine.
Sodium cation/Calcium cation is linked to chrna3 group (relation type not given).
pomca group (pomca, 113060636 [POMC], 113076332 [POMC], 113092578 [POMC], 113120524 [POMC]) activates 113072078 [MC3R] group (113072078 [MC3R], 113106762 [MC3R], 113107554 [MC3R], 113046400 [MC4R], 113070184 [MC4R], 113078171 [MC4R], 113110815 [MC4R]).
113072078 [MC3R] group activates 113050265 [GNAS]/113105096 [GNAS].
ATP is linked to slc17a9a group (slc17a9a, 113041171 [SLC17A9], 113080144 [SLC17A9], 113094707 [SLC17A9]) (relation type not given).
Dopamine is linked to 113038336 [DRD1] group (113038336 [DRD1], 113057841 [DRD1], 113063877 [DRD1], 113078136 [DRD1], 113114297 [DRD1]), drd5a group (drd5a, drd6b, 113043962 [DRD5], 113049431 [DRD5], 113050034 [DRD5], 113056556 [DRD5], 113064626 [DRD5], 113079022 [DRD5], 113088844 [DRD5], 113091297 [DRD5], 113107495 [DRD5], 113113691 [DRD5], 113114386 [DRD5], 113117891 [DRD5]), drd2b group (drd2b, drd2l, drd3, drd4a, 113043117 [DRD2], 113043269 [DRD2], 113058429 [DRD2], 113081886 [DRD2], 113115093 [DRD2], 113065960 [DRD3], 113042899 [DRD4], 113048621 [DRD4], 113062541 [DRD4], 113085976 [DRD4], 113105314 [DRD4]) and 113078856 [SLC6A3]/113116586 [SLC6A3] (relation type not given).
113038336 [DRD1] group activates gnaq/113064999 [GNAQ]/113083927 [GNAQ].
drd2b group activates gnai1 group.
gnai1 group inhibits 113053059 [ADCY5]/113069207 [ADCY5]/113108405 [ADCY5].
drd5a group activates gnal2 group (gnal2, gnal, 113042594 [GNAL], 113050265 [GNAS], 113105096 [GNAS]).
gnal2 group activates 113053059 [ADCY5]/113069207 [ADCY5]/113108405 [ADCY5].
113053059 [ADCY5]/113069207 [ADCY5]/113108405 [ADCY5] is linked to prkacbb group via 3',5'-Cyclic AMP.
Dopamine is linked to 113070655 [SLC18A1_2] group (relation type not given).
agrp inhibits 113072078 [MC3R] group.
pomca group activates ogfr group (ogfr, oprd1b, 113055247 [OGFR], 113055701 [OGFR], 113056844 [OGFR], 113076146 [OGFR], 113077683 [OGFR], 113111036 [OGFR], 113112643 [OGFR], 113059191 [OPRD1], 113059787 [OPRD1], 113068318 [OPRD1], 113119149 [OPRD1], 113110842 [OPRK1], 113041134 [OPRL1], 113041758 [OPRL1], 113078065 [OPRL1], 113057015 [OPRM1], 113112678 [OPRM1]).
ogfr group activates gnai1 group.
113041317 [PDYN]/113065391 [PDYN]/113087662 [PDYN] activates ogfr group.
penkb/113068990 [PENK]/113110607 [PENK] activates ogfr group.
113060665 [PNOC] group (113060665 [PNOC], 113060730 [PNOC], 113062946 [PNOC], 113099651 [PNOC], 113120847 [PNOC]) activates ogfr group.
113059291 [TAC1]/113090840 [TAC1]/113120268 [TAC1] activates tacr1a group (tacr1a, tacr1b, 113054641 [TACR1], 113054679 [TACR1], 113069979 [TACR1]).
tacr1a group activates gnaq group.
Serotonin is linked to 113038283 [HTR2] group (113038283 [HTR2], 113039778 [HTR2], 113050852 [HTR2], 113052143 [HTR2], 113053260 [HTR2], 113063909 [HTR2], 113065184 [HTR2], 113088275 [HTR2], 113105731 [HTR2], 113109360 [HTR2]), htr4 group (htr4, htr6, htr7, htr7c, 113038738 [HTR4], 113063741 [HTR4], 113074127 [HTR4], 113081898 [HTR4], 113081903 [HTR4], 113101102 [HTR4], 113065639 [HTR6], 113065659 [HTR6], 113054273 [HTR7], 113112221 [HTR7], 113113680 [HTR7], 113117919 [HTR7]), htr1ab group (htr1ab, htr1e, htr1fa, htr1b, htr1d, htr5ab, 113037659 [HTR1], 113037702 [HTR1], 113038643 [HTR1], 113044280 [HTR1], 113053476 [HTR1], 113063744 [HTR1], 113096393 [HTR1], 113096394 [HTR1], 113096491 [HTR1], 113098439 [HTR1], 113106783 [HTR1], 113051672 [HTR5], 113069335 [HTR5], 113092621 [HTR5], 113110828 [HTR5]), 113042147 [HTR3] group (113042147 [HTR3], 113047571 [HTR3], 113052575 [HTR3], 113112160 [HTR3]) and slc6a4b group (slc6a4b, 113049928 [SLC6A4], 113050001 [SLC6A4], 113058533 [SLC6A4], 113114836 [SLC6A4]) (relation type not given).
htr1ab group activates gnai1 group.
htr4 group activates 113050265 [GNAS]/113105096 [GNAS].
113038283 [HTR2] group activates gnaq group.
113059291 [TAC1]/113090840 [TAC1]/113120268 [TAC1] activates 113057140 [TACR2]/113112778 [TACR2].
113057140 [TACR2]/113112778 [TACR2] activates gnaq group.
tac3a/tac3b/113065332 [TAC3] activates tacr3l group (tacr3l, 113065787 [TACR3], 113070288 [TACR3], 113078565 [TACR3], 113078645 [TACR3], 113079351 [TACR3], 113084556 [TACR3], 113095189 [TACR3]).
tacr3l group activates gnaq group.
Sodium cation is linked to 113042147 [HTR3] group (relation type not given).
Serotonin is linked to 113070655 [SLC18A1_2] group (relation type not given).

Genes
113056521: choline O-acetyltransferase-like [K00623; EC 2.3.1.6]
chata (113096127): choline O-acetyltransferase [K00623; EC 2.3.1.6]
113112394: choline O-acetyltransferase-like [K00623; EC 2.3.1.6]
113052066: acetylcholinesterase-like [K01049; EC 3.1.1.7]
113059699: cholinesterase 1-like isoform X1 [K01049; EC 3.1.1.7]
113077207: cholinesterase 1-like isoform X1 [K01049; EC 3.1.1.7]
ache (113105793): acetylcholinesterase [K01049; EC 3.1.1.7]
113118160: cAMP-regulated D2 protein-like [K01049; EC 3.1.1.7]
113047101: protein kinase C alpha type-like isoform X1 [K02677; EC 2.7.11.13]
113049910: protein kinase C alpha type isoform X1 [K02677; EC 2.7.11.13]
113053289: protein kinase C alpha type-like isoform X1 [K02677; EC 2.7.11.13]
prkcaa (113097507): protein kinase C alpha type-like [K02677; EC 2.7.11.13]
113049595: muscarinic acetylcholine receptor M1-like [K04129]
chrm1a (113057837): muscarinic acetylcholine receptor M3-like [K04129]
113076976: muscarinic acetylcholine receptor M1-like [K04129]
113047899: muscarinic acetylcholine receptor M2-like [K04130]
113064970: muscarinic acetylcholine receptor M2-like [K04130]
113066917: muscarinic acetylcholine receptor M2-like isoform X1 [K04130]
113071342: muscarinic acetylcholine receptor M2-like [K04130]
113088974: muscarinic acetylcholine receptor M2-like [K04130]
113056520: muscarinic acetylcholine receptor M3-like [K04131]
113094558: muscarinic acetylcholine receptor M1-like isoform X1 [K04131]
113111446: muscarinic acetylcholine receptor M3-like [K04131]
chrm3a (113117171): muscarinic acetylcholine receptor M1-like [K04131]
chrm4b (113043718): muscarinic acetylcholine receptor M4 [K04132]
113051452: muscarinic acetylcholine receptor M4 [K04132]
113066697: muscarinic acetylcholine receptor M4 [K04132]
chrm4a (113106108): muscarinic acetylcholine receptor M4 [K04132]
chrm5b (113037829): muscarinic acetylcholine receptor M5-like [K04133]
113063121: muscarinic acetylcholine receptor M5-like [K04133]
113071635: muscarinic acetylcholine receptor M5-like [K04133]
113117806: muscarinic acetylcholine receptor M5-like [K04133]
113052705: alpha-1A adrenergic receptor-like [K04135]
113054268: alpha-1A adrenergic receptor-like [K04135]
113106926: alpha-1A adrenergic receptor-like [K04135]
adra1ab (113109713): alpha-1A adrenergic receptor-like [K04135]
adra1ba (113038463): alpha-1A adrenergic receptor-like [K04136]
113064055: alpha-1A adrenergic receptor-like [K04136]
113091136: alpha-1A adrenergic receptor-like [K04136]
113114038: alpha-1A adrenergic receptor-like [K04136]
113081900: alpha-1D adrenergic receptor-like [K04137]
113081905: alpha-1D adrenergic receptor-like [K04137]
adra1d (113109651): alpha-1D adrenergic receptor-like [K04137]
113039866: adrenergic receptor alpha-2A [K04138]
113065077: adrenergic receptor alpha-2A [K04138]
113054586: adrenergic receptor alpha-2B [K04139]
adra2b (113070758): adrenergic receptor alpha-2B [K04139]
113071557: adrenergic receptor alpha-2B [K04139]
113107751: adrenergic receptor alpha-2B [K04139]
113110230: adrenergic receptor alpha-2B [K04139]
113110498: adrenergic receptor alpha-2B [K04139]
113039177: adrenergic receptor alpha-2C [K04140]
113047823: adrenergic receptor alpha-2C [K04140]
113063998: adrenergic receptor alpha-2C [K04140]
113075930: adrenergic receptor alpha-2C [K04140]
113078796: adrenergic receptor alpha-2C [K04140]
113080256: adrenergic receptor alpha-2C [K04140]
113097539: adrenergic receptor alpha-2C [K04140]
113076930: beta-1 adrenergic receptor-like [K04141]
adrb1 (113111574): beta-1 adrenergic receptor-like [K04141]
113057697: beta-2 adrenergic receptor-like [K04142]
113057743: beta-2 adrenergic receptor-like [K04142]
adrb2b (113094087): beta-2 adrenergic receptor-like [K04142]
adrb2a (113113894): beta-2 adrenergic receptor-like [K04142]
113038336: D(1)-like dopamine receptor [K04144]
113057841: D(1) dopamine receptor [K04144]
113063877: D(1)-like dopamine receptor [K04144]
113078136: D(1) dopamine receptor-like [K04144]
113114297: D(1) dopamine receptor-like [K04144]
113043117: uncharacterized protein LOC113043117 [K04145]
113043269: uncharacterized protein LOC113043269 [K04145]
drd2b (113049788): D(2)-like dopamine receptor [K04145]
113058429: D(2)-like dopamine receptor [K04145]
drd2l (113059411): D(2)-like dopamine receptor [K04145]
113081886: D(2)-like dopamine receptor [K04145]
113115093: D(2)-like dopamine receptor [K04145]
drd3 (113042725): dopamine receptor D3 [K04146]
113065960: dopamine receptor D3 [K04146]
113042899: dopamine receptor D4 [K04147]
drd4a (113043031): dopamine receptor D4 [K04147]
113048621: dopamine receptor D4 [K04147]
113062541: dopamine receptor D4 [K04147]
113085976: dopamine receptor D4 [K04147]
113105314: dopamine receptor D4 [K04147]
hrh1 (113054925): histamine H1 receptor [K04149]
113068131: histamine H1 receptor-like [K04149]
hrh2b (113054190): histamine H2 receptor-like [K04150]
113114484: histamine H2 receptor-like [K04150]
113046455: histamine receptor H3 [K04151]
113052500: histamine receptor H3 [K04151]
113064668: histamine receptor H3 [K04151]
113075274: histamine receptor H3 [K04151]
113075423: histamine receptor H3 [K04151]
hrh3 (113106174): histamine receptor H3 [K04151]
113037659: 5-hydroxytryptamine receptor 1 [K04153]
113037702: 5-hydroxytryptamine receptor 1 [K04153]
113038643: 5-hydroxytryptamine receptor 1 [K04153]
htr1ab (113038683): 5-hydroxytryptamine receptor 1 [K04153]
113044280: 5-hydroxytryptamine receptor 1 [K04153]
113053476: 5-hydroxytryptamine receptor 1 [K04153]
htr1e (113063472): 5-hydroxytryptamine receptor 1 [K04153]
113063744: 5-hydroxytryptamine receptor 1 [K04153]
113096393: 5-hydroxytryptamine receptor 1 [K04153]
113096394: 5-hydroxytryptamine receptor 1 [K04153]
113096491: 5-hydroxytryptamine receptor 1 [K04153]
113098439: 5-hydroxytryptamine receptor 1 [K04153]
113106783: 5-hydroxytryptamine receptor 1 [K04153]
htr1fa (113109009): 5-hydroxytryptamine receptor 1 [K04153]
htr1b (113117290): 5-hydroxytryptamine receptor 1 [K04153]
htr1d (113117540): 5-hydroxytryptamine receptor 1 [K04153]
113038283: 5-hydroxytryptamine receptor 2A-like [K04157]
113039778: 5-hydroxytryptamine receptor 2B-like [K04157]
113050852: 5-hydroxytryptamine receptor 2A-like [K04157]
113052143: 5-hydroxytryptamine receptor 2C-like [K04157]
113053260: 5-hydroxytryptamine receptor 2A-like [K04157]
113063909: 5-hydroxytryptamine receptor 2C-like [K04157]
113065184: 5-hydroxytryptamine receptor 2B-like [K04157]
113088275: 5-hydroxytryptamine receptor 2A-like [K04157]
113105731: 5-hydroxytryptamine receptor 2C-like [K04157]
113109360: 5-hydroxytryptamine receptor 2A-like [K04157]
113038738: 5-hydroxytryptamine receptor 4-like [K04160]
113063741: 5-hydroxytryptamine receptor 4-like [K04160]
113074127: 5-hydroxytryptamine receptor 4-like [K04160]
113081898: 5-hydroxytryptamine receptor 4-like [K04160]
113081903: 5-hydroxytryptamine receptor 4-like [K04160]
113101102: 5-hydroxytryptamine receptor 4-like [K04160]
htr4 (113114278): 5-hydroxytryptamine receptor 4-like isoform X1 [K04160]
113051672: 5-hydroxytryptamine receptor 5A-like [K04161]
113069335: 5-hydroxytryptamine receptor 5A-like [K04161]
113092621: 5-hydroxytryptamine receptor 5A-like [K04161]
htr5ab (113106154): 5-hydroxytryptamine receptor 5A-like isoform X1 [K04161]
113110828: 5-hydroxytryptamine receptor 5A-like [K04161]
htr6 (113041285): 5-hydroxytryptamine receptor 6 [K04162]
113065639: 5-hydroxytryptamine receptor 6-like [K04162]
113065659: 5-hydroxytryptamine receptor 6-like [K04162]
113054273: 5-hydroxytryptamine receptor 7-like [K04163]
htr7 (113056545): 5-hydroxytryptamine receptor 7-like [K04163]
htr7c (113071398): 5-hydroxytryptamine receptor 7-like [K04163]
113112221: 5-hydroxytryptamine receptor 7-like [K04163]
113113680: 5-hydroxytryptamine receptor 7-like [K04163]
113117919: 5-hydroxytryptamine receptor 7-like [K04163]
113072078: melanocortin 3 receptor [K04201]
113106762: melanocortin 3 receptor [K04201]
113107554: melanocortin 3 receptor [K04201]
113046400: melanocortin 4 receptor [K04202]
113070184: melanocortin 4 receptor [K04202]
113078171: melanocortin 4 receptor [K04202]
113110815: melanocortin 4 receptor [K04202]
113059191: delta-type opioid receptor [K04213]
113059787: delta-type opioid receptor [K04213]
113068318: delta-type opioid receptor [K04213]
oprd1b (113116139): delta-type opioid receptor [K04213]
113119149: delta-type opioid receptor [K04213]
113110842: kappa-type opioid receptor [K04214]
113057015: mu-type opioid receptor [K04215]
113112678: mu-type opioid receptor [K04215]
113041134: nociceptin receptor [K04216]
113041758: nociceptin receptor [K04216]
113078065: nociceptin receptor [K04216]
tacr1a (113049046): substance-P receptor-like [K04222]
113054641: substance-P receptor-like isoform X1 [K04222]
113054679: substance-P receptor-like isoform X1 [K04222]
113069979: substance-P receptor-like [K04222]
tacr1b (113110326): substance-P receptor-like [K04222]
113057140: neuromedin-K receptor-like [K04223]
113112778: neuromedin-K receptor-like [K04223]
113065787: neuromedin-K receptor-like [K04224]
113070288: neuromedin-K receptor-like [K04224]
113078565: neuromedin-K receptor-like [K04224]
113078645: neuromedin-K receptor-like [K04224]
113079351: substance-P receptor-like [K04224]
113084556: neuromedin-K receptor-like [K04224]
113095189: neuromedin-K receptor-like [K04224]
tacr3l (113112452): neuromedin-K receptor-like [K04224]
113041023: adenosine receptor A1 [K04265]
113050144: adenosine receptor A1 [K04265]
113050145: adenosine receptor A1 [K04265]
113055056: adenosine receptor A1 [K04265]
113071176: adenosine receptor A1 [K04265]
113071177: adenosine receptor A1 [K04265]
113071178: adenosine receptor A1 [K04265]
113077666: adenosine receptor A1 [K04265]
113078332: adenosine receptor A1 [K04265]
113078337: adenosine receptor A1 [K04265]
113088843: adenosine receptor A1 [K04265]
113088857: adenosine receptor A1 [K04265]
113093922: adenosine receptor A1 [K04265]
113104330: adenosine receptor A1 [K04265]
113107626: adenosine receptor A1 [K04265]
113110963: adenosine receptor A1 [K04265]
113116727: adenosine receptor A1 [K04265]
adora2ab (113038813): adenosine receptor A2b-like [K04266]
113063644: adenosine receptor A2a-like [K04266]
113064136: adenosine receptor A2b-like [K04266]
adora2aa (113096370): adenosine receptor A2b-like [K04266]
113107488: adenosine receptor A2b-like isoform X1 [K04266]
113107696: adenosine receptor A2b-like isoform X1 [K04266]
113049728: adenosine receptor A2b-like [K04267]
113081331: adenosine receptor A2b-like [K04267]
113117670: adenosine receptor A3 [K04268]
113076742: P2Y purinoceptor 2 [K04269]
113076750: P2Y purinoceptor 2 [K04269]
113076893: P2Y purinoceptor 2 [K04269]
113076894: P2Y purinoceptor 2 [K04269]
p2ry2.1 (113118114): P2Y purinoceptor 2 [K04269]
113118115: P2Y purinoceptor 2 [K04269]
p2ry1 (113062890): P2Y purinoceptor 1 [K04270]
113065513: P2Y purinoceptor 1 [K04270]
113070507: P2Y purinoceptor 1 [K04270]
113118724: P2Y purinoceptor 1 [K04270]
113052068: P2Y purinoceptor 4 [K04271]
113057763: P2Y purinoceptor 4 [K04271]
113081912: P2Y purinoceptor 4 [K04271]
113105797: P2Y purinoceptor 4 [K04271]
p2ry4 (113113956): P2Y purinoceptor 4 [K04271]
113076754: P2Y purinoceptor 6 [K04272]
p2ry6 (113118119): P2Y purinoceptor 6 [K04272]
113058231: P2Y purinoceptor 12-like [K04298]
113058179: P2Y purinoceptor 14 [K04299]
113058970: P2Y purinoceptor 14 [K04299]
113058971: P2Y purinoceptor 14 [K04299]
113074427: P2Y purinoceptor 14 [K04299]
113074429: P2Y purinoceptor 14 [K04299]
113094081: P2Y purinoceptor 14 [K04299]
113115392: P2Y purinoceptor 14 [K04299]
113115394: P2Y purinoceptor 14 [K04299]
113115590: P2Y purinoceptor 14 [K04299]
113115591: P2Y purinoceptor 14 [K04299]
113039766: cAMP-dependent protein kinase catalytic subunit beta-like isoform X1 [K04345; EC 2.7.11.11]
prkacbb (113046138): cAMP-dependent protein kinase catalytic subunit beta isoform X1 [K04345; EC 2.7.11.11]
113051365: cAMP-dependent protein kinase catalytic subunit alpha-like [K04345; EC 2.7.11.11]
113053706: cAMP-dependent protein kinase catalytic subunit alpha-like isoform X1 [K04345; EC 2.7.11.11]
prkacb (113054947): cAMP-dependent protein kinase catalytic subunit beta [K04345; EC 2.7.11.11]
113067676: cAMP-dependent protein kinase catalytic subunit alpha isoform X1 [K04345; EC 2.7.11.11]
113069366: cAMP-dependent protein kinase catalytic subunit alpha-like [K04345; EC 2.7.11.11]
113097097: cAMP-dependent protein kinase catalytic subunit alpha-like isoform X1 [K04345; EC 2.7.11.11]
gng12a (113045641): guanine nucleotide-binding protein G(I)\/G(S)\/G(O) subunit gamma-12-like [K04347]
113050668: guanine nucleotide-binding protein G(I)\/G(S)\/G(O) subunit gamma-12-like [K04347]
gng14 (113050939): guanine nucleotide-binding protein G(I)\/G(S)\/G(O) subunit gamma-12-like [K04347]
gng12b (113097673): guanine nucleotide-binding protein G(I)\/G(S)\/G(O) subunit gamma-12-like [K04347]
113114631: guanine nucleotide-binding protein G(I)\/G(S)\/G(O) subunit gamma-12-like [K04347]
gnao1b (113049494): guanine nucleotide-binding protein G(o) subunit alpha-like [K04534]
113052309: guanine nucleotide-binding protein G(o) subunit alpha-like [K04534]
113061598: guanine nucleotide-binding protein G(o) subunit alpha isoform X1 [K04534]
113091628: guanine nucleotide-binding protein G(o) subunit alpha-like isoform X1 [K04534]
113050130: guanine nucleotide-binding protein G(I)\/G(S)\/G(T) subunit beta-1-like [K04536]
113050213: guanine nucleotide-binding protein G(I)\/G(S)\/G(T) subunit beta-1-like [K04536]
113103895: guanine nucleotide-binding protein G(I)\/G(S)\/G(T) subunit beta-1-like [K04536]
113107806: guanine nucleotide-binding protein G(I)\/G(S)\/G(T) subunit beta-1-like [K04536]
gnb1a (113107875): guanine nucleotide-binding protein G(I)\/G(S)\/G(T) subunit beta-1 [K04536]
113049102: guanine nucleotide-binding protein G(I)\/G(S)\/G(T) subunit beta-2 [K04537]
113077403: guanine nucleotide-binding protein G(I)\/G(S)\/G(T) subunit beta-2-like [K04537]
gnb4a (113045753): guanine nucleotide-binding protein subunit beta-4 [K04538]
113055404: guanine nucleotide-binding protein subunit beta-4-like [K04538]
113055600: guanine nucleotide-binding protein subunit beta-4-like [K04538]

Name of this pathway: Neuroactive ligand signaling - Carassius auratus (goldfish)
KEGG pathway caua04082
Class: Environmental Information Processing > Signaling molecules and interaction
